Paraburkholderia_fungorum_MAG_05_testmultiplegenomes (TheMEMOLab/SalmonMicrobialGenomeAtlas_SMGA): Fructose and mannose metabolism
Organism: Paraburkholderia fungorum
12 reactions and 16 genes.

1. D-Fructose 1-Phosphate D-Glyceraldehyde-3-Phosphate-Lyase, EC 4.1.2.13
   D-Fructose 1-phosphate ⇌ Dihydroxyacetone phosphate + D-Glyceraldehyde  (cytosol)
   Genes: Paraburkholderia_fungorum_MAG_05__testmultiplegenomes.RAST.CDS.3271

2. mannose-1-phosphate guanylyltransferase, EC 2.7.7.13
   GTP + H+ + D-Mannose 1-phosphate → GDP-alpha-D-mannose(2-) + Diphosphate  (cytosol)
   Genes: Paraburkholderia_fungorum_MAG_05__testmultiplegenomes.RAST.CDS.8925 or Paraburkholderia_fungorum_MAG_05__testmultiplegenomes.RAST.CDS.2883 or Paraburkholderia_fungorum_MAG_05__testmultiplegenomes.RAST.CDS.6334

3. GDP-D-Mannose Dehydratase, EC 4.2.1.47
   GDP-alpha-D-mannose(2-) → GDP-4-dehydro-6-deoxy-alpha-D-mannose(2-) + H2O  (cytosol)
   Genes: Paraburkholderia_fungorum_MAG_05__testmultiplegenomes.RAST.CDS.2887 or Paraburkholderia_fungorum_MAG_05__testmultiplegenomes.RAST.CDS.8912

4. GDP-L-Fucose Synthase, EC 1.1.1.271
   GDP-4-dehydro-6-deoxy-alpha-D-mannose(2-) + H+ + NADPH → GDP-L-fucose(2-) + NADP+  (cytosol)
   Genes: Paraburkholderia_fungorum_MAG_05__testmultiplegenomes.RAST.CDS.2888

5. Mannose-1-Phosphate Guanylyltransferase (GDP), EC 2.7.7.22
   GDP + H+ + D-Mannose 1-phosphate → GDP-alpha-D-mannose(2-) + phosphate  (cytosol)
   Genes: Paraburkholderia_fungorum_MAG_05__testmultiplegenomes.RAST.CDS.8925 or Paraburkholderia_fungorum_MAG_05__testmultiplegenomes.RAST.CDS.2883 or Paraburkholderia_fungorum_MAG_05__testmultiplegenomes.RAST.CDS.6334

6. mannose isomerase
   D-Mannose ⇌ D-Fructose  (cytosol)
   Genes: Paraburkholderia_fungorum_MAG_05__testmultiplegenomes.RAST.CDS.4545

7. Hexokinase (D-Fructose:ATP), EC 2.7.1.1, 2.7.1.4
   ATP + D-Fructose → ADP + D-Fructose 6-phosphate + H+  (cytosol)
   Genes: Paraburkholderia_fungorum_MAG_05__testmultiplegenomes.RAST.CDS.4546

8. D-Fructose-6-phosphate D-erythrose-4-phosphate-lyase
   D-Fructose 6-phosphate + phosphate → Acetyl phosphate + D-Erythrose 4-phosphate + H2O  (cytosol)
   Genes: Paraburkholderia_fungorum_MAG_05__testmultiplegenomes.RAST.CDS.3291

9. Mannose-6-Phosphate Isomerase, EC 5.3.1.8
   D-Mannose 6-phosphate ⇌ D-Fructose 6-phosphate  (cytosol)
   Genes: Paraburkholderia_fungorum_MAG_05__testmultiplegenomes.RAST.CDS.9272 or Paraburkholderia_fungorum_MAG_05__testmultiplegenomes.RAST.CDS.8925 or Paraburkholderia_fungorum_MAG_05__testmultiplegenomes.RAST.CDS.3800 or Paraburkholderia_fungorum_MAG_05__testmultiplegenomes.RAST.CDS.6334 or Paraburkholderia_fungorum_MAG_05__testmultiplegenomes.RAST.CDS.2883 or Paraburkholderia_fungorum_MAG_05__testmultiplegenomes.RAST.CDS.2486

10. xylose isomerase, EC 5.3.1.5
   D-glucose ⇌ D-Fructose  (cytosol)
   Genes: Paraburkholderia_fungorum_MAG_05__testmultiplegenomes.RAST.CDS.2152

11. Phosphomannomutase, EC 5.4.2.8
   D-Mannose 1-phosphate ⇌ D-Mannose 6-phosphate  (cytosol)
   Genes: Paraburkholderia_fungorum_MAG_05__testmultiplegenomes.RAST.CDS.1804

12. D-Sorbitol Dehydrogenase (D-Fructose Producing), EC 1.1.1.14, 1.1.1.15
   NAD+ + D-glucitol → D-Fructose + H+ + NADH  (cytosol)
   Genes: Paraburkholderia_fungorum_MAG_05__testmultiplegenomes.RAST.CDS.5665

Genes: Paraburkholderia_fungorum_MAG_05__testmultiplegenomes.RAST.CDS.3291, Paraburkholderia_fungorum_MAG_05__testmultiplegenomes.RAST.CDS.3271, Paraburkholderia_fungorum_MAG_05__testmultiplegenomes.RAST.CDS.2888, Paraburkholderia_fungorum_MAG_05__testmultiplegenomes.RAST.CDS.2887, Paraburkholderia_fungorum_MAG_05__testmultiplegenomes.RAST.CDS.8912, Paraburkholderia_fungorum_MAG_05__testmultiplegenomes.RAST.CDS.4546, Paraburkholderia_fungorum_MAG_05__testmultiplegenomes.RAST.CDS.8925, Paraburkholderia_fungorum_MAG_05__testmultiplegenomes.RAST.CDS.2883, Paraburkholderia_fungorum_MAG_05__testmultiplegenomes.RAST.CDS.6334, Paraburkholderia_fungorum_MAG_05__testmultiplegenomes.RAST.CDS.9272, Paraburkholderia_fungorum_MAG_05__testmultiplegenomes.RAST.CDS.3800, Paraburkholderia_fungorum_MAG_05__testmultiplegenomes.RAST.CDS.2486, Paraburkholderia_fungorum_MAG_05__testmultiplegenomes.RAST.CDS.4545, Paraburkholderia_fungorum_MAG_05__testmultiplegenomes.RAST.CDS.1804, Paraburkholderia_fungorum_MAG_05__testmultiplegenomes.RAST.CDS.5665, Paraburkholderia_fungorum_MAG_05__testmultiplegenomes.RAST.CDS.2152